# Hepatitis B - Pan troglodytes (chimpanzee)
KEGG pathway ptr05161
Organism: Pan troglodytes (chimpanzee) (Eukaryotes > Animals > Mammals > Primates)
Genes are placed on KEGG's reference pathway by orthology. The organism may not use every step.
Class: Human Diseases > Infectious disease: viral

Hepatitis B virus (HBV) is an enveloped virus and contains a partially double-stranded relaxed circular DNA (RC-DNA) genome. After entry into hepatocytes, HBV RC-DNA is transported to the nucleus and converted into a covalently closed circular molecule cccDNA. The cccDNA is the template for transcription of all viral RNAs including the pregenomic RNA (pgRNA), encoding for 7 viral proteins: large, middle, and small envelope proteins (LHBs, MHBs, and SHBs) that form the surface antigen (HBsAg), the core antigen (HBcAg), the e antigen (HBeAg), the HBV polymerase, and the regulatory protein X (HBx). The pgRNA interacts with the viral polymerase protein to initiate the encapsidation into the core particles. Through endoplasmic reticulum, the core particles finish assembling with the envelope proteins and are released. HBV infection leads to a wide spectrum of liver diseases raging from chronic hepatitis, cirrhosis to hepatocellular carcinoma. The mechanism of liver injury is still not clear. However, HBV proteins target host proteins, involved in a variety of functions, thus regulating transcription, cellular signaling cascades, proliferation, differentiation, and apoptosis.

[Interactions and regulation (reference wiring, genes placed by orthology)]
- TGFB1/TGFB2/TGFB3 activates the complex of TGFBR1 + TGFBR2.
- TGFBR1 activates SMAD3 by phosphorylation.
- SMAD3 changes state to SMAD3.
- SMAD3 induces expression of CDKN1A.
- MAPK8/MAPK10/MAPK9 activates SMAD3 by phosphorylation.
- SMAD3 induces expression of MYC.
- EGR2/EGR3 induces expression of FASLG.
- EGR2/EGR3 binds EP300/CREBBP.
- NFKB1 inhibits NFKB1/RELA.
- NFKB1/RELA induces expression of MMP9 and BCL2.
- NFKB1/RELA dissociates from NFKBIA.
- FASLG activates FAS.
- FAS activates FADD.
- FADD activates the complex of CASP8 + CASP10.
- The complex of CASP8 + CASP10 activates BID and CASP3.
- PIK3CD group (PIK3CD, PIK3CA, PIK3CB, PIK3R2, PIK3R3, PIK3R1) indirectly activates AKT3/AKT2/AKT1 by phosphorylation.
- AKT3/AKT2/AKT1 activates CHUK group (CHUK, IKBKB, IKBKG, 100610002 [IKBKG]) by phosphorylation.
- AKT3/AKT2/AKT1 inhibits BAD by phosphorylation.
- CHUK group activates NFKBIA.
- CASP12 activates CASP3.
- TP53 induces expression of BAX, FAS and CDKN1A.
- CDKN1A inhibits the complex of CCNE1/CCNE2 + CDK2 and the complex of CDK2 + CCNA2/CCNA1.
- The complex of CCNE1/CCNE2 + CDK2 activates RB1.
- RB1 dissociates from E2F1/E2F2/E2F3.
- BCL2 inhibits BAX.
- APAF1 activates CASP9.
- APAF1 binds CYCS group (CYCS, 104002760 [CYC], 107967209 [CYC], 107967841 [CYC], 107970561 [CYC], 107972317 [CYC], 107973044 [CYC], 112204199 [CYC], 129135691 [CYC], 129137450 [CYC], 742456 [CYC]).
- CASP9 activates CASP3.
- BIRC5 inhibits CASP9 and CASP3.
- ATP6AP1 binds PRKCB/PRKCA/PRKCG.
- CCNE1/CCNE2 dissociates from RB1.
- JAK1/JAK2/TYK2 activates STAT1 group (STAT1, STAT2, STAT4, STAT5A, STAT5B, STAT6) and STAT3 by phosphorylation.
- MAPK8/MAPK10/MAPK9 activates JUN and SMAD4.
- NFATC4 group (NFATC4, NFATC1, NFATC2, NFATC3) induces expression of TNF.
- Calcium cation activates PTK2B.
- PTK2B activates SRC.
- SRC activates GRB2.
- GRB2 activates SOS2/SOS1.
- SOS2/SOS1 activates HRAS/KRAS/NRAS.
- HRAS/KRAS/NRAS activates ARAF/BRAF/RAF1 and MAP3K1.
- ARAF/BRAF/RAF1 activates MAP2K1/MAP2K2/100611792 [MAP2K2] by phosphorylation.
- MAP2K1/MAP2K2/100611792 [MAP2K2] activates MAPK3/MAPK1 by phosphorylation.
- MAPK3/MAPK1 indirectly activates CREB1 group (CREB1, CREB3L1, CREB3L4, CREB3, CREB3L3, CREB3L2, ATF2, ATF4, CREB5, ATF6B) by phosphorylation.
- PRKCB/PRKCA/PRKCG activates ARAF/BRAF/RAF1.
- NFKBIA dissociates from NFKB1/RELA.
- The complex of CREB1 group + ATF2 induces expression of CXCL8 and PCNA/129137336 [PCNA].
- JUN/FOS induces expression of MMP9.
- TLR2 activates the complex of MYD88 + TIRAP.
- The complex of MYD88 + TIRAP activates the complex of IRAK1 + IRAK4.
- The complex of IRAK1 + IRAK4 activates TIRAP.
- NFKB1/RELA induces expression of TNF and IL6.
- IRAK4 activates TLR4 and TRAF6.
- TLR4 activates TICAM2.
- TICAM2 activates TICAM1.
- TICAM1 activates TRAF3.
- TRAF3 activates TBK1.
- TRAF6 activates TAB1.
- TLR3 activates TICAM1.
- MAP3K7 activates CHUK group, MAP2K1/MAP2K2/100611792 [MAP2K2], MAP2K3 group (MAP2K3, MAP2K6, 107972404 [MAP2K3], 112206088 [MAP2K3], 746715 [MAP2K3]) and MAP2K4/MAP2K7 by phosphorylation.
- CHUK group phosphorylates NFKBIA.
- MAP2K3 group activates MAPK11 group (MAPK11, MAPK14, MAPK13, MAPK12) by phosphorylation.
- MAPK11 group activates MAPK8 group (MAPK8, MAPK10, MAPK9, JUN).
- MAP2K1/MAP2K2/100611792 [MAP2K2] activates MAPK11 group and MAPK8/MAPK10/MAPK9 by phosphorylation.
- MAPK8/MAPK10/MAPK9 activates SRC.
- MAPK8/MAPK10/MAPK9 activates MAPK8 group by phosphorylation.
- IFNA21 group (IFNA21, IFNA14, IFNA5, IFNA6, IFNA2, IFNA8, 473191 [IFNA], 473197 [IFNA], 741660 [IFNA], 741747 [IFNA], 741797 [IFNA], 741978 [IFNA], 742651 [IFNA], 744748 [IFNA]) activates IFNAR1.
- IFNAR1 indirectly activates the complex of STAT1 + STAT2 by phosphorylation.
- The complex of STAT1 + STAT2 induces expression of MYD88.
- RIGI activates MAVS.
- MAVS activates TRAF3.
- IFIH1 activates MAVS.
- The complex of TBK1 + IKBKE activates IRF3/IRF7 by phosphorylation.
- IRF3/IRF7 induces expression of IFNA21 group and IFNB1.

[Genes]
- PIK3CD (457922): phosphatidylinositol 4,5-bisphosphate 3-kinase catalytic subunit delta isoform isoform X1 [K00922; EC 2.7.1.153]
- PIK3CA (460858): phosphatidylinositol 4,5-bisphosphate 3-kinase catalytic subunit alpha isoform [K00922; EC 2.7.1.153]
- PIK3CB (471079): phosphatidylinositol 4,5-bisphosphate 3-kinase catalytic subunit beta isoform isoform X1 [K00922; EC 2.7.1.153]
- MMP9 (458294): matrix metalloproteinase-9 [K01403; EC 3.4.24.35]
- APAF1 (452153): apoptotic protease-activating factor 1 isoform X2 [K02084]
- BAD (100615623): bcl2-associated agonist of cell death [K02158]
- BAX (747093): apoptosis regulator BAX isoform X1 [K02159]
- BCL2 (738409): apoptosis regulator Bcl-2 isoform X1 [K02161]
- CASP3 (461669): caspase-3 [K02187; EC 3.4.22.56]
- CDK2 (467032): cyclin-dependent kinase 2 isoform X1 [K02206; EC 2.7.11.22]
- FADD (451389): FAS-associated death domain protein [K02373]
- NFKB1 (461406): nuclear factor NF-kappa-B p105 subunit isoform X3 [K02580]
- PIK3R2 (455855): phosphatidylinositol 3-kinase regulatory subunit beta [K02649]
- PIK3R3 (456565): phosphatidylinositol 3-kinase regulatory subunit gamma isoform X2 [K02649]
- PIK3R1 (461836): phosphatidylinositol 3-kinase regulatory subunit alpha isoform X2 [K02649]
- PRKCB (453993): protein kinase C beta type isoform X2 [K02677, K19662; EC 2.7.11.13, 2.7.11.13]
- PRKCA (454832): protein kinase C alpha type isoform X2 [K02677; EC 2.7.11.13]
- PRKCG (456276): protein kinase C gamma type [K02677, K19663; EC 2.7.11.13, 2.7.11.13]
- HRAS (466302): GTPase HRas isoform X1 [K02833]
- SOS2 (452897): son of sevenless homolog 2 isoform X1 [K03099]
- SOS1 (459171): son of sevenless homolog 1 isoform X2 [K03099]
- TNF (494186): tumor necrosis factor [K03156]
- TRAF3 (453178): TNF receptor-associated factor 3 isoform X1 [K03174]
- TRAF6 (451702): TNF receptor-associated factor 6 isoform X1 [K03175; EC 2.3.2.27]
- ATP6AP1 (740281): V-type proton ATPase subunit S1 precursor [K03662]
- GRB2 (737245): growth factor receptor-bound protein 2 [K04364]
- BRAF (463781): serine/threonine-protein kinase B-raf isoform X2 [K04365; EC 2.7.11.1]
- RAF1 (460182): RAF proto-oncogene serine/threonine-protein kinase isoform X2 [K04366; EC 2.7.11.1]
- MAP2K1 (450188): dual specificity mitogen-activated protein kinase kinase 1 [K04368; EC 2.7.12.2]
- 100611792: dual specificity mitogen-activated protein kinase kinase 2-like [K04369; EC 2.7.12.2]
- MAP2K2 (456390): dual specificity mitogen-activated protein kinase kinase 2 isoform X1 [K04369; EC 2.7.12.2]
- MAPK3 (454037): mitogen-activated protein kinase 3 isoform X1 [K04371; EC 2.7.11.24]
- MAPK1 (458680): mitogen-activated protein kinase 1 [K04371; EC 2.7.11.24]
- ATF4 (744513): cyclic AMP-dependent transcription factor ATF-4 [K04374]
- ELK1 (473591): ETS domain-containing protein Elk-1 [K04375]
- MYC (464393): myc proto-oncogene protein [K04377]
- FOS (453047): proto-oncogene c-Fos [K04379]
- TGFBR2 (460243): TGF-beta receptor type-2 isoform X2 [K04388; EC 2.7.11.30]
- FASLG (469584): tumor necrosis factor ligand superfamily member 6 [K04389]
- FAS (738331): tumor necrosis factor receptor superfamily member 6 isoform X1 [K04390]
- CASP8 (746477): caspase-8 isoform X1 [K04398; EC 3.4.22.61]
- CASP9 (456457): caspase-9 isoform X2 [K04399; EC 3.4.22.62]
- CASP10 (459873): caspase-10 isoform X1 [K04400; EC 3.4.22.63]
- TAB1 (458845): TGF-beta-activated kinase 1 and MAP3K7-binding protein 1 isoform X1 [K04403]
- TAB2 (463057): TGF-beta-activated kinase 1 and MAP3K7-binding protein 2 isoform X1 [K04404]
- MAP3K1 (471543): mitogen-activated protein kinase kinase kinase 1 [K04416; EC 2.7.11.25]
- MAP3K7 (462888): mitogen-activated protein kinase kinase kinase 7 isoform X1 [K04427; EC 2.7.11.25]
- MAP2K4 (455065): dual specificity mitogen-activated protein kinase kinase 4 isoform X1 [K04430; EC 2.7.12.2]
- MAP2K7 (743199): dual specificity mitogen-activated protein kinase kinase 7 isoform X3 [K04431; EC 2.7.12.2]
- 107972404: dual specificity mitogen-activated protein kinase kinase 3 isoform X1 [K04432; EC 2.7.12.2]
- 112206088: dual specificity mitogen-activated protein kinase kinase 3-like [K04432; EC 2.7.12.2]
- MAP2K3 (454515): mitogen-activated protein kinase kinase 3 [K04432; EC 2.7.12.2]
- 746715: dual specificity mitogen-activated protein kinase kinase 3-like; K04432 mitogen-activated protein kinase kinase 3 [K04432; EC 2.7.12.2]
- MAP2K6 (468310): dual specificity mitogen-activated protein kinase kinase 6 isoform X2 [K04433; EC 2.7.12.2]
- MAPK8 (450445): mitogen-activated protein kinase 8 isoform X1 [K04440; EC 2.7.11.24]
- MAPK10 (461358): mitogen-activated protein kinase 10 isoform X3 [K04440; EC 2.7.11.24]
- MAPK9 (462336): mitogen-activated protein kinase 9 isoform X1 [K04440; EC 2.7.11.24]
- MAPK11 (104003820): mitogen-activated protein kinase 11 [K04441; EC 2.7.11.24]
- MAPK14 (450161): mitogen-activated protein kinase 14 [K04441; EC 2.7.11.24]
- MAPK13 (462644): mitogen-activated protein kinase 13 [K04441; EC 2.7.11.24]
- MAPK12 (747077): mitogen-activated protein kinase 12 isoform X1 [K04441; EC 2.7.11.24]
- NFATC4 (452821): nuclear factor of activated T-cells, cytoplasmic 4 isoform X3 [K04446, K17334]
- NFATC1 (455485): nuclear factor of activated T-cells, cytoplasmic 1 isoform X2 [K04446]
- NFATC2 (469972): nuclear factor of activated T-cells, cytoplasmic 2 isoform X2 [K04446, K17332]
- JAK2 (464979): tyrosine-protein kinase JAK2 isoform X1 [K04447; EC 2.7.10.2]
- JUN (456893): transcription factor AP-1 [K04448]
- ATF2 (101059354): cyclic AMP-dependent transcription factor ATF-2 [K04450]
- ATF2 (739083): activating transcription factor 2 [K04450]
- TP53 (455214): cellular tumor antigen p53 isoform X2 [K04451]
- AKT3 (100609583): RAC-gamma serine/threonine-protein kinase [K04456; EC 2.7.11.1]
- AKT2 (456035): RAC-beta serine/threonine-protein kinase isoform X4 [K04456; EC 2.7.11.1]
- AKT1 (740898): RAC-alpha serine/threonine-protein kinase isoform X1 [K04456; EC 2.7.11.1]
- CHUK (450673): inhibitor of nuclear factor kappa-B kinase subunit alpha [K04467; EC 2.7.11.10]
- EP300 (458862): histone acetyltransferase p300 [K04498; EC 2.3.1.48]
- CREBBP (467891): CREB-binding protein isoform X4 [K04498; EC 2.3.1.48]
- SMAD4 (468537): mothers against decapentaplegic homolog 4 isoform X1 [K04501]
- TGFBR1 (472992): TGF-beta receptor type-1 isoform X2 [K04674; EC 2.7.11.30]
- STAT3 (454682): signal transducer and activator of transcription 3 isoform X8 [K04692]
- BID (458635): BH3-interacting domain death agonist isoform X2 [K04726]
- MYD88 (460269): myeloid differentiation primary response protein MyD88 [K04729]
- IRAK1 (465935): interleukin-1 receptor-associated kinase 1 isoform X1 [K04730; EC 2.7.11.1]
- IRAK4 (466962): interleukin-1 receptor-associated kinase 4 isoform X3 [K04733; EC 2.7.11.1]
- NFKBIA (467426): NF-kappa-B inhibitor alpha [K04734]
- RELA (466665): transcription factor p65 [K04735]
- CASP12 (466766): inactive caspase-12 isoform X1 [K04741; EC 3.4.22.-]
- 129137336: proliferating cell nuclear antigen [K04802]
- PCNA (458081): proliferating cell nuclear antigen [K04802]
- IFNAR1 (458516): interferon alpha/beta receptor 1 [K05130]
- TLR3 (471374): toll-like receptor 3 precursor [K05401]
- TIRAP (451654): toll/interleukin-1 receptor domain-containing adapter protein [K05403]
- IL6 (463288): interleukin-6 isoform X1 [K05405]
- TICAM2 (100500706): TIR domain-containing adapter molecule 2 [K05409]
- TBK1 (452047): serine/threonine-protein kinase TBK1 [K05410; EC 2.7.11.10]
- IRF3 (747565): interferon regulatory factor 3 isoform X1 [K05411]
- IFNA21 (473185): interferon alpha-21 [K05414]
- 473191: interferon alpha-17 [K05414]
- IFNA14 (473193): interferon alpha-14 [K05414]
- IFNA5 (473195): interferon alpha-5 [K05414]
- IFNA6 (473196): interferon alpha-6 [K05414]
- 473197: interferon alpha-1/13 [K05414]
- IFNA2 (473198): interferon alpha-2 [K05414]
- IFNA8 (473199): interferon alpha-8 [K05414]
- 741660: interferon alpha-4 [K05414]
- 741747: interferon alpha-7 [K05414]
- 741797: interferon alpha-4 [K05414]
- 741978: interferon alpha-16 [K05414]
- 742651: interferon alpha-1/13 [K05414]
- 744748: interferon alpha-17 [K05414]
- IFNB1 (473183): interferon beta [K05415]
- SRC (458229): proto-oncogene tyrosine-protein kinase Src isoform X1 [K05704; EC 2.7.10.2]
- TICAM1 (468677): TIR domain-containing adapter molecule 1 [K05842]
- CREB1 (459901): cyclic AMP-responsive element-binding protein 1 isoform X1 [K05870]
- PTK2B (464073): protein-tyrosine kinase 2-beta isoform X1 [K05871; EC 2.7.10.2]
- HSPG2 (100613114): basement membrane-specific heparan sulfate proteoglycan core protein isoform X1 [K06255]
- RB1 (452715): retinoblastoma-associated protein isoform X2 [K06618]
- E2F3 (471865): transcription factor E2F3 isoform X1 [K06620]
- CDKN1A (104001067): cyclin-dependent kinase inhibitor 1 isoform X2 [K06625]
- CCNE1 (455914): G1/S-specific cyclin-E1 isoform X2 [K06626]
- CCNE2 (464292): G1/S-specific cyclin-E2 [K06626]
- CCNA2 (461467): cyclin-A2 [K06627]
- CCNA1 (467260): cyclin-A1 isoform X1 [K06627]
- IKBKB (472749): inhibitor of nuclear factor kappa-B kinase subunit beta isoform X1 [K07209; EC 2.7.11.10]
- IKBKG (100609537): LOW QUALITY PROTEIN: NF-kappa-B essential modulator [K07210]
- 100610002: NF-kappa-B essential modulator [K07210]
- IKBKE (742813): inhibitor of nuclear factor kappa-B kinase subunit epsilon isoform X1 [K07211; EC 2.7.11.10]
- KRAS (473387): GTPase KRas isoform X1 [K07827]
- NRAS (742713): GTPase NRas [K07828]
- BIRC5 (455276): baculoviral IAP repeat-containing protein 5 [K08731]
- 104002760: cytochrome c [K08738]
- 107967209: cytochrome c-like [K08738]
- 107967841: cytochrome c-like [K08738]
- 107970561: cytochrome c [K08738]
- 107972317: cytochrome c-like [K08738]
- 107973044: cytochrome c-like isoform X1 [K08738]
- 112204199: cytochrome c-like [K08738]
- 129135691: cytochrome c [K08738]
- 129137450: cytochrome c [K08738]
- 742456: cytochrome c-like [K08738]
- CYCS (744779): cytochrome c [K08738]
- ARAF (100614256): serine/threonine-protein kinase A-Raf isoform X1 [K08845; EC 2.7.11.1]
- CREB5 (463318): cyclic AMP-responsive element-binding protein 5 isoform X4 [K09047]
- CREB3L1 (451704): cyclic AMP-responsive element-binding protein 3-like protein 1 [K09048]
- CREB3L4 (457341): cyclic AMP-responsive element-binding protein 3-like protein 4 isoform X1 [K09048]
- CREB3 (465081): cyclic AMP-responsive element-binding protein 3 [K09048]
- CREB3L3 (468672): cyclic AMP-responsive element-binding protein 3-like protein 3 isoform X3 [K09048]
- CREB3L2 (738928): cyclic AMP-responsive element-binding protein 3-like protein 2 isoform X1 [K09048]
- ATF6B (107975108): cyclic AMP-dependent transcription factor ATF-6 beta isoform X1 [K09049]
- E2F2 (469153): transcription factor E2F2 isoform X2 [K09389]
- IRF7 (450927): interferon regulatory factor 7 isoform X1 [K09447]
- CXCL8 (471205): interleukin-8 [K10030]
- DDB2 (451165): DNA damage-binding protein 2 isoform X2 [K10140]
- TLR2 (471325): toll-like receptor 2 precursor [K10159]
- TLR4 (743242): toll-like receptor 4 precursor [K10160]
- DDB1 (451234): DNA damage-binding protein 1 [K10610]
- JAK1 (743373): tyrosine-protein kinase JAK1 isoform X1 [K11217; EC 2.7.10.2]
- TYK2 (455703): non-receptor tyrosine-protein kinase TYK2 isoform X1 [K11219; EC 2.7.10.2]
- STAT1 (459834): signal transducer and activator of transcription 1-alpha/beta [K11220]
- STAT2 (451996): signal transducer and activator of transcription 2 isoform X3 [K11221]
- STAT4 (100610925): signal transducer and activator of transcription 4 isoform X5 [K11222]
- STAT5A (454681): signal transducer and activator of transcription 5A isoform X1 [K11223]
- STAT5B (454679): signal transducer and activator of transcription 5B isoform X1 [K11224]
- STAT6 (100609243): signal transducer and activator of transcription 6 isoform X1 [K11225]
- DDX3X (742915): ATP-dependent RNA helicase DDX3X isoform X1 [K11594; EC 5.6.2.7]
- EGR2 (745846): E3 SUMO-protein ligase EGR2 isoform X1 [K12496]
- EGR3 (464048): early growth response protein 3 isoform X2 [K12497]
- RIGI (465035): probable ATP-dependent RNA helicase DDX58 [K12646; EC 5.6.2.6]
- IFIH1 (459692): interferon-induced helicase C domain-containing protein 1 [K12647; EC 5.6.2.6]
- MAVS (470026): mitochondrial antiviral-signaling protein isoform X1 [K12648]
- TGFB1 (456060): transforming growth factor beta-1 isoform X2 [K13375]
- TGFB2 (457742): transforming growth factor beta-2 isoform X1 [K13376]
- TGFB3 (453054): transforming growth factor beta-3 isoform X1 [K13377]
- SLC10A1 (453001): sodium/bile acid cotransporter [K14341]
- VDAC3 (737891): voltage-dependent anion-selective channel protein 3 isoform X2 [K15041]
- 104006265: 14-3-3 protein theta-like [K16197]
- 129138643: 14-3-3 protein zeta/delta-like [K16197]
- YWHAB (458272): 14-3-3 protein beta/alpha [K16197]
- YWHAQ (470302): 14-3-3 protein theta [K16197]
- YWHAZ (472830): 14-3-3 protein zeta/delta [K16197]
- 741140: 14-3-3 protein zeta/delta-like [K16197]
- NFATC3 (454184): nuclear factor of activated T-cells, cytoplasmic 3 isoform X6 [K17333]
- E2F1 (107969994): transcription factor E2F1 [K17454]
- SMAD3 (748161): mothers against decapentaplegic homolog 3 isoform X1 [K23605]
